A KEGG organism pathway
Organism: Grimontia kaedaensis (Prokaryotes > Bacteria > other Gammaproteobacteria > Grimontia)
Genes are placed on KEGG's reference pathway by orthology. The organism may not use every step.

Reaction sequence 1
Step 1: Pantothenate => D-4'-Phosphopantothenate. ATP + Pantothenate <=> ADP + D-4'-Phosphopantothenate (R03018, EC 2.7.1.33). Catalysed by type I pantothenate kinase: coaA (K6Q96_16015).
Step 2: D-4'-Phosphopantothenate => (R)-4'-Phosphopantothenoyl-L-cysteine. CTP + D-4'-Phosphopantothenate + L-Cysteine <=> CMP + Diphosphate + (R)-4'-Phosphopantothenoyl-L-cysteine (R04231, EC 6.3.2.5). Catalysed by phosphopantothenoylcysteine decarboxylase / phosphopantothenate---cysteine ligase: coaBC (K6Q96_00625).
Step 3: (R)-4'-Phosphopantothenoyl-L-cysteine => Pantetheine 4'-phosphate. (R)-4'-Phosphopantothenoyl-L-cysteine <=> Pantetheine 4'-phosphate + CO2 (R03269, EC 4.1.1.36). Catalysed by phosphopantothenoylcysteine decarboxylase / phosphopantothenate---cysteine ligase: coaBC.
Step 4: Pantetheine 4'-phosphate <=> Dephospho-CoA. ATP + Pantetheine 4'-phosphate <=> Diphosphate + Dephospho-CoA (R03035, EC 2.7.7.3). Catalysed by pantetheine-phosphate adenylyltransferase: coaD (K6Q96_00655).
Step 5: Dephospho-CoA => CoA. ATP + Dephospho-CoA <=> ADP + CoA (R00130, EC 2.7.1.24). Catalysed by dephospho-CoA kinase: coaE (K6Q96_01985).

Reaction sequence 2
Step 1: L-Valine <=> 3-Methyl-2-oxobutanoic acid. L-Valine + 2-Oxoglutarate <=> 3-Methyl-2-oxobutanoic acid + L-Glutamate (R01214, EC 2.6.1.42). Catalysed by branched-chain amino acid aminotransferase: K6Q96_16740.
Step 2: 3-Methyl-2-oxobutanoic acid => 2-Dehydropantoate. 5,10-Methylenetetrahydrofolate + 3-Methyl-2-oxobutanoic acid + H2O <=> Tetrahydrofolate + 2-Dehydropantoate (R01226, EC 2.1.2.11). Catalysed by 3-methyl-2-oxobutanoate hydroxymethyltransferase: panB (K6Q96_02145).
Step 3: 2-Dehydropantoate <=> (R)-Pantoate. (R)-Pantoate + NADP+ <=> 2-Dehydropantoate + NADPH + H+ (R02472, EC 1.1.1.169). Catalysed by 2-dehydropantoate 2-reductase: K6Q96_13300, K6Q96_17140.
Step 4: New starting compound: L-Aspartate => beta-Alanine. L-Aspartate <=> beta-Alanine + CO2 (R00489, EC 4.1.1.11). Catalysed by aspartate 1-decarboxylase: panP (K6Q96_07740).
Step 5: (R)-Pantoate + beta-Alanine => Pantothenate. ATP + (R)-Pantoate + beta-Alanine <=> AMP + Diphosphate + Pantothenate (R02473, EC 6.3.2.1). Catalysed by pantoate--beta-alanine ligase: panC (K6Q96_02140).

Further reactions
- Pantetheine 4'-phosphate <=> Dephospho-CoA. Dephospho-CoA + H2O <=> Pantetheine 4'-phosphate + AMP (R03036, EC 3.6.1.9). Catalysed by nucleoside triphosphate diphosphatase: mazG (K6Q96_02540).
- CoA + Apo-[acyl-carrier protein] => Acyl-carrier protein + Adenosine 3',5'-bisphosphate. CoA + Apo-[acyl-carrier protein] <=> Adenosine 3',5'-bisphosphate + Acyl-carrier protein (R01625, EC 2.7.8.7). Catalysed by holo-[acyl-carrier protein] synthase: acpS (K6Q96_02520).
- Acyl-carrier protein => Pantetheine 4'-phosphate + Apo-[acyl-carrier protein]. Acyl-carrier protein + H2O <=> Pantetheine 4'-phosphate + Apo-[acyl-carrier protein] (R01623, EC 3.1.4.14). Catalysed by acyl carrier protein phosphodiesterase: K6Q96_13610.
- Pyruvate => (S)-2-Acetolactate. (S)-2-Acetolactate + CO2 <=> 2 Pyruvate (R00226, EC 2.2.1.6). Catalysed by acetolactate synthase I/II/III large subunit: K6Q96_10725, K6Q96_14925, ilvG (K6Q96_16730); acetolactate synthase I/III small subunit: ilvN (K6Q96_14920); acetolactate synthase II small subunit: ilvM (K6Q96_16735).
- (S)-2-Acetolactate => (R)-2,3-Dihydroxy-3-methylbutanoate. (R)-2,3-Dihydroxy-3-methylbutanoate + NADP+ <=> (S)-2-Acetolactate + NADPH + H+ (R04439, EC 1.1.1.86). Catalysed by ketol-acid reductoisomerase: ilvC (K6Q96_00145).
- (R)-2,3-Dihydroxy-3-methylbutanoate => 3-Methyl-2-oxobutanoic acid. (R)-2,3-Dihydroxy-3-methylbutanoate <=> 3-Methyl-2-oxobutanoic acid + H2O (R04441, EC 4.2.1.9). Catalysed by dihydroxy-acid dehydratase: ilvD (K6Q96_16745).
- Pantetheine => Pantetheine 4'-phosphate. ATP + Pantetheine <=> ADP + Pantetheine 4'-phosphate (R02971, EC 2.7.1.33). Catalysed by type I pantothenate kinase: coaA.
- N-((R)-Pantothenoyl)-L-cysteine => (R)-4'-Phosphopantothenoyl-L-cysteine. ATP + N-((R)-Pantothenoyl)-L-cysteine <=> ADP + (R)-4'-Phosphopantothenoyl-L-cysteine (R04391, EC 2.7.1.33). Catalysed by type I pantothenate kinase: coaA.

Name of this pathway: Pantothenate and CoA biosynthesis - Grimontia kaedaensis
KEGG pathway gkd00770
Class: Metabolism > Metabolism of cofactors and vitamins

Modules complete in this genome
- Valine/isoleucine biosynthesis, pyruvate => valine / 2-oxobutanoate => isoleucine (M00019)
- Coenzyme A biosynthesis, pantothenate => CoA (M00120)
